Organism: Oryza sativa Kitaake
Source: MapMan bin assignment (PLAZA 5.0)

Carotenes (9):
OsKitaake01g219600, OsKitaake02g070700, OsKitaake03g065400, OsKitaake06g291900, OsKitaake07g067200, OsKitaake09g193600, OsKitaake11g173200, OsKitaake12g103800, OsKitaake12g219100

Xanthophylls (10):
OsKitaake01g019900 OsKitaake02g057400 OsKitaake02g384500 OsKitaake03g021400 OsKitaake04g101000 OsKitaake04g147500 OsKitaake04g234901 OsKitaake10g147900 OsKitaake10g171600 OsKitaake10g180700

Apocarotenoids (7):
OsKitaake09g051900, OsKitaake08g133600, OsKitaake02g301700, OsKitaake12g227800, OsKitaake08g133400, OsKitaake06g044900, OsKitaake12g114100

MapMan bin: Secondary metabolism > terpenoids > carotenoid biosynthesis
Identifier: 9.1.6
Parent bin: Secondary metabolism > terpenoids
Child terms with annotated genes: Secondary metabolism > terpenoids > carotenoid biosynthesis > carotenes (9); Secondary metabolism > terpenoids > carotenoid biosynthesis > xanthophylls (10); Secondary metabolism > terpenoids > carotenoid biosynthesis > apocarotenoids (7)
